# Protein modification > glycosylation > O-linked glycosylation > hydroxyproline O-linked glycosylation > hydroxyproline-O-galactosyltransferase (GALT)

Organism: Sequoiadendron giganteum
Source: MapMan bin assignment (PLAZA 5.0)

Genes assigned to this bin (2):
- SEGI_16612
- SEGI_25762

Identifier: 18.1.2.1.5
Parent bin: Protein modification > glycosylation > O-linked glycosylation > hydroxyproline O-linked glycosylation
